AGORA2 Staphylococcus haemolyticus R1P1: Methionine and cysteine metabolism
Organism: Staphylococcus haemolyticus R1P1
26 reactions and 34 genes.

1. Methyltransferase, EC 2.1.1.-
   5 Methyltetrahydropteroyltri L glutamate + S-Adenosyl-L-homocysteine + proton <=> S-Adenosyl-L-methionine + Tetrahydropteroyltri L glutamate  (cytosol)
   Genes: O5S_RS0105130 or metE or EQ029_RS10305
   MetaNetX MNXR29256

2. S-adenosyl-L-methionine:S-adenosyl-L-methionine 3-amino-3-carboxypropyltransferase
   3 S-Adenosyl-L-methionine <=> 3 5-Methylthioadenosine + 4 proton + Nicotianamine  (cytosol)
   Genes: O5S_RS0109345 or WP_016931206.1

3. Adenosylhomocysteinase, EC 3.3.1.1
   S-Adenosyl-L-homocysteine + Water <=> Adenosine + L-homocysteine  (cytosol)
   Genes: EQ029_RS04620
   MetaNetX MNXR578

4. O-Acetyl-L-homoserine acetate-lyase, EC 2.5.1.49
   O-Acetyl-L-homoserine + Reduced thioredoxin + thiosulfate(2-) <=> Acetate + proton + L-homocysteine + Sulfite + Oxidized thioredoxin  (cytosol)
   Genes: O5S_RS0102975
   MetaNetX MNXR93985

5. cysteine synthase (Thiosulfate), EC 2.5.1.47
   O-Acetyl-L-serine + Reduced thioredoxin + thiosulfate(2-) <=> Acetate + L-cysteine + proton + Sulfite + Oxidized thioredoxin  (cytosol)
   Genes: WP_016931206.1 or O5S_RS0109345
   MetaNetX MNXR82091

6. Cysteine Desulfhydrase, EC 4.4.1.1
   L-cysteine + Water => Hydrogen sulfide + Ammonium + Pyruvate  (cytosol)
   Genes: O5S_RS0108510 or (WP_016931207.1 or O5S_RS0105140 or WP_011276875.1)
   MetaNetX MNXR82085

7. O-acetylhomoserine (thiol)-lyase, EC 2.5.1.49
   O-Acetyl-L-homoserine + Hydrogen sulfide => Acetate + proton + L-homocysteine  (cytosol)
   Genes: 1134914.3.594.peg
   MetaNetX MNXR30666

8. Cystathionine Beta-Synthase, EC 4.2.1.22
   L-homocysteine + L-serine => L-cystathionine + Water  (cytosol)
   Genes: 1134914.3.1695_8.peg or 1134914.3.1852_5.peg
   Rhea 10115; KEGG R01290; MetaNetX MNXR97019

9. Cystathionine G-Lyase, EC 4.4.1.1
   L-cystathionine + Water => 2-Oxobutanoate + L-cysteine + Ammonium  (cytosol)
   Genes: O5S_RS0108510
   Rhea 14008; KEGG R01001; MetaNetX MNXR97012

10. O-Acetyl-L-homoserine succinate-lyase (adding cysteine), EC 2.5.1.48
   O-Acetyl-L-homoserine + L-cysteine => Acetate + L-cystathionine + proton  (cytosol)
   Genes: 1134914.3.1029.peg
   MetaNetX MNXR79604

11. O-succinylhomoserine lyase reversible, EC 4.2.99.9
   L-cysteine + O-Succinyl-L-homoserine <=> L-cystathionine + proton + Succinate  (cytosol)
   Genes: EQ029_RS12000 or O5S_RS0105145
   MetaNetX MNXR15065

12. 5 methyltetrahydropteroyltriglutamate homocysteine S methyltransferase, EC 2.1.1.14
   5 Methyltetrahydropteroyltri L glutamate + L-homocysteine => L-methionine + Tetrahydropteroyltri L glutamate  (cytosol)
   Genes: 1134914.3.1026_18.peg or 1134914.3.910_20.peg
   MetaNetX MNXR7613

13. Methionine Adenosyltransferase, EC 2.5.1.6
   ATP + Water + L-methionine => S-Adenosyl-L-methionine + hydrogenphosphate + Diphosphate  (cytosol)
   Genes: O5S_RS0111280
   Rhea 21083; KEGG R00177; MetaNetX MNXR101407

14. L-methionine-S-oxide reductase, reversible, EC 1.8.4.13, 1.8.4.14
   L-Methionine Sulfoxide + Reduced thioredoxin <=> Water + L-methionine + Oxidized thioredoxin  (cytosol)
   Genes: O5S_RS0101045 or O5S_RS0109950
   MetaNetX MNXR83306

15. cysteine synthase, EC 2.5.1.47
   O-Acetyl-L-serine + Hydrogen sulfide => Acetate + L-cysteine + proton  (cytosol)
   Genes: 1134914.3.1695_8.peg or 1134914.3.1852_5.peg
   MetaNetX MNXR30965

16. O-succinylhomoserine lyase (H2S), irreversible, EC 4.2.99.9
   Hydrogen sulfide + O-Succinyl-L-homoserine => proton + L-homocysteine + Succinate  (cytosol)
   Genes: O5S_RS0102975
   MetaNetX MNXR32404

17. 3-Mercaptopyruvate:Cyanide Sulfurtransferase, EC 2.8.1.2
   3-mercaptopyruvate + Sulfite => Pyruvate + thiosulfate(2-)  (cytosol)
   Genes: O5S_RS0100750
   Rhea 21743; KEGG R03105

18. S-adenosylhomocysteine nucleosidase reversible, EC 3.2.2.9
   S-Adenosyl-L-homocysteine + Water <=> Adenine + S-Ribosyl-L-homocysteine  (cytosol)
   Genes: O5S_RS0104000 and O5S_RS0104000
   MetaNetX MNXR579

19. S-ribosylhomocysteine cleavage enzyme, EC 4.4.1.21
   S-Ribosyl-L-homocysteine => 4,5-dihydroxy-2,3-pentanedione + L-homocysteine  (cytosol)
   Genes: O5S_RS0108780 or WP_011275212.1
   MetaNetX MNXR4623

20. homoserine O-trans-acetylase, EC 2.3.1.31
   Acetyl-CoA + L-homoserine <=> O-Acetyl-L-homoserine + Coenzyme A  (cytosol)
   Genes: 1134914.3.962.peg
   MetaNetX MNXR3046

21. 3-Mercaptolactate:NAD+ Oxidoreductase, EC 1.1.1.27
   3-Mercaptolactate + Nicotinamide adenine dinucleotide <=> proton + 3-mercaptopyruvate + Nicotinamide adenine dinucleotide - reduced  (cytosol)
   Genes: O5S_RS0103295 or WP_016930807.1
   MetaNetX MNXR69411

22. 3-Mercaptopyruvate Sulfurtransferase, EC 2.8.1.2
   hydrogen cyanide + 3-mercaptopyruvate => proton + Pyruvate + thiocyanate  (cytosol)
   Genes: O5S_RS0100750
   KEGG R03106; MetaNetX MNXR101422

23. RE3009C
   Phosphoadenosine phosphosulfate + Reduced thioredoxin => 2 proton + adenosine 3,5-bismonophosphate(4-) + Sulfite + Oxidized thioredoxin  (cytosol)
   Genes: O5S_RS0101300 and O5S_RS0101300
   MetaNetX MNXR83571

24. Serine acetyltransferase (EC 2.3.1.30)
   Acetyl-CoA + L-serine => O-Acetyl-L-serine + Coenzyme A  (cytosol)
   Genes: 1134914.3.1356_3.peg or 1134914.3.2074_1.peg
   MetaNetX MNXR4808

25. O-succinylhomoserine lyase (elimination)
   Water + O-Succinyl-L-homoserine => 2-Oxobutanoate + proton + Ammonium + Succinate  (cytosol)
   Genes: O5S_RS0105145 or EQ029_RS12000

26. L-Serine Ammonia-Lyase Ec:4.3.1.17
   L-serine => Ammonium + Pyruvate  (cytosol)
   Genes: O5S_RS0103235 and O5S_RS0103230
   MetaNetX MNXR84190